Mismatch repair - Pseudomonas abietaniphila
KEGG pathway pabn03430
Organism: Pseudomonas abietaniphila (Prokaryotes > Bacteria > other Gammaproteobacteria > Pseudomonas)
Genes are placed on KEGG's reference pathway by orthology. The organism may not use every step.
Only part of this genome's gene assignments is listed here.
Class: Genetic Information Processing > Replication and repair

Genes:
  dnaE (ABDX87_19735): DNA polymerase III subunit alpha [K02337; EC 2.7.7.7]
  dnaN (ABDX87_13790): DNA polymerase III subunit beta [K02338; EC 2.7.7.7]
  dnaX (ABDX87_04575): DNA polymerase III subunit gamma/tau [K02343; EC 2.7.7.7]
  mutS (ABDX87_19825): DNA mismatch repair protein MutS [K03555]
  mutL (ABDX87_16535): DNA mismatch repair protein MutL [K03572]
  xseA (ABDX87_19190): exodeoxyribonuclease VII large subunit [K03601; EC 3.1.11.6]
  recJ (ABDX87_19370): single-stranded-DNA-specific exonuclease [K07462; EC 3.1.-.-]
